A KEGG organism pathway
Organism: Vibrio neptunius (Prokaryotes > Bacteria > other Gammaproteobacteria > Vibrio)
The steps and any description are KEGG's general ones. This genome's genes are matched to them by orthology.

## Reaction sequence 1 (genes listed for only part of it)
(1) L-Aspartate => Iminoaspartate. Reaction R00481 or R07410 or R07407. No gene is listed for this step.
(2) Iminoaspartate => Quinolinate. Quinolinate + 2 H2O + Orthophosphate <=> Iminoaspartate + Glycerone phosphate (R04292, EC 2.5.1.72). Catalysed by quinolinate synthase: nadA (KW548_07685).
(3) Quinolinate => Nicotinate D-ribonucleotide. Nicotinate D-ribonucleotide + Diphosphate + CO2 <=> Quinolinate + 5-Phospho-alpha-D-ribose 1-diphosphate (R03348, EC 2.4.2.19). Catalysed by nicotinate-nucleotide pyrophosphorylase (carboxylating): nadC (KW548_04365).
(4) Nicotinate D-ribonucleotide <=> Deamino-NAD+. ATP + Nicotinate D-ribonucleotide <=> Diphosphate + Deamino-NAD+ (R03005, EC 2.7.7.18). Catalysed by nicotinate-nucleotide adenylyltransferase: KW548_22420.
(5) Deamino-NAD+ => NAD+. ATP + Deamino-NAD+ + Ammonia <=> AMP + Diphosphate + NAD+ (R00189, EC 6.3.1.5). Catalysed by NAD+ synthase: nadE (KW548_22415).

## Further reactions
* Succinate semialdehyde => Succinate. Succinate semialdehyde + NAD+ + H2O <=> Succinate + NADH + H+ (R00713, EC 1.2.1.16). Catalysed by succinate-semialdehyde dehydrogenase / glutarate-semialdehyde dehydrogenase: KW548_18720.
* Succinate semialdehyde => Succinate. Succinate semialdehyde + NADP+ + H2O <=> Succinate + NADPH + H+ (R00714, EC 1.2.1.16, 1.2.1.79). Catalysed by succinate-semialdehyde dehydrogenase / glutarate-semialdehyde dehydrogenase: KW548_18720.
* Nicotinate D-ribonucleotide => Nicotinate D-ribonucleoside. Nicotinate D-ribonucleotide + H2O <=> Nicotinate D-ribonucleoside + Orthophosphate (R03346, EC 3.1.3.5). Catalysed by 5'-nucleotidase: KW548_24125; 5'/3'-nucleotidase: surE (KW548_04275); 5'-nucleotidase / UDP-sugar diphosphatase: ushA (KW548_06420).
* Nicotinate D-ribonucleoside <=> Nicotinate. Nicotinate D-ribonucleoside + Orthophosphate <=> Nicotinate + alpha-D-Ribose 1-phosphate + H+ (R02295, EC 2.4.2.1). Catalysed by purine-nucleoside phosphorylase: deoD (KW548_05120), deoD (KW548_19295).
* Deamino-NAD+ => Nicotinate D-ribonucleotide. Deamino-NAD+ + H2O <=> AMP + Nicotinate D-ribonucleotide (R03004, EC 3.6.1.22, 3.6.1.9). Catalysed by NAD+ diphosphatase: nudC (KW548_00670); nucleoside triphosphate diphosphatase: mazG (KW548_15940).
* NAD+ => Nicotinamide D-ribonucleotide. NAD+ + H2O <=> AMP + Nicotinamide D-ribonucleotide (R00103, EC 3.6.1.22, 3.6.1.9). Catalysed by NAD+ diphosphatase: nudC; nucleoside triphosphate diphosphatase: mazG.
* Nicotinamide D-ribonucleotide <=> NAD+. ATP + Nicotinamide D-ribonucleotide <=> Diphosphate + NAD+ (R00137, EC 2.7.7.18). Catalysed by nicotinate-nucleotide adenylyltransferase: KW548_22420.
* NAD+ <=> NADP+. NADPH + NAD+ <=> NADP+ + NADH (R00112, EC 1.6.1.1). Catalysed by NAD(P) transhydrogenase: sthA (KW548_02900).
* NAD+ => Nicotinamide. NAD+ + Histone N6-acetyl-L-lysine + H2O <=> Nicotinamide + Histone-L-lysine + O-Acetyl-ADP-ribose + H+ (R10633, EC 2.3.1.286). Catalysed by NAD-dependent protein deacetylase/lipoamidase: cobB (KW548_10080).
* NAD+ => Nicotinamide. NAD+ + Protein N6-acetyl-L-lysine + H2O <=> Nicotinamide + Protein lysine + O-Acetyl-ADP-ribose + H+ (R10634, EC 2.3.1.286). Catalysed by NAD-dependent protein deacetylase/lipoamidase: cobB.
* NAD+ <=> NADP+. NADPH + NAD+ + H+ <=> NADP+ + NADH + H+ (R13176, EC 7.1.1.1). Catalysed by proton-translocating NAD(P)+ transhydrogenase subunit alpha: pntA (KW548_24320); proton-translocating NAD(P)+ transhydrogenase subunit beta: pntB (KW548_24315).
* Nicotinamide D-ribonucleotide => Nicotinate D-ribonucleotide. Nicotinamide D-ribonucleotide + H2O <=> Nicotinate D-ribonucleotide + Ammonia (R02322, EC 3.5.1.42). Catalysed by nicotinamide-nucleotide amidase: pncC (KW548_16320).
* Nicotinamide D-ribonucleotide => Nicotinamide-beta-riboside. Nicotinamide D-ribonucleotide + H2O <=> Nicotinamide-beta-riboside + Orthophosphate (R02323, EC 3.1.3.5). Catalysed by 5'-nucleotidase: KW548_24125; 5'/3'-nucleotidase: surE; 5'-nucleotidase / UDP-sugar diphosphatase: ushA.
* Nicotinamide-beta-riboside <=> Nicotinamide. Nicotinamide-beta-riboside + Orthophosphate <=> Nicotinamide + alpha-D-Ribose 1-phosphate (R02294, EC 2.4.2.1). Catalysed by purine-nucleoside phosphorylase: deoD.

## Compounds on the reference map, across all species
NAD+; NADP+; Pyruvate; Succinate; L-Aspartate; Glycerone phosphate; Fumarate; Nicotinamide; Propanoate; Succinate semialdehyde; Nicotinate; 4-Aminobutanoate; Nicotinamide D-ribonucleotide; Nicotine; Deamino-NAD+; 2,3-Dimethylmaleate; 6-Hydroxynicotinate; (S)-6-Hydroxynicotine; 2,5-Dihydroxypyridine; Nicotinate D-ribonucleotide; 6-Hydroxypseudooxynicotine; Maleic acid; Maleamate; Methylitaconate; 1-Methylnicotinamide; 2-Methyleneglutarate; (R)-6-Hydroxynicotine; 2,6-Dihydroxypyridine; Nicotinamide-beta-riboside; 2,3,6-Trihydroxypyridine; (2R,3S)-2,3-Dimethylmalate; Quinolinate; 6-Oxo-1,4,5,6-tetrahydronicotinate; Nicotinurate; Iminoaspartate; Nicotinate D-ribonucleoside; N1-Methyl-2-pyridone-5-carboxamide; N1-Methyl-4-pyridone-5-carboxamide; 1-Methylpyrrolinium; 2,6-Dihydroxynicotinate; 2,6-Dihydroxypseudooxynicotine; 4-Methylaminobutyrate; 2,6-Dihydroxy-N-methylmyosmine; Blue pigment; 2-Formylglutarate; (R)-Nicotine; (S)-2-(Hydroxymethyl)glutarate; N-Formylmaleamic acid; 4-Oxo-1-(3-pyridyl)-1-butanone; 3-Succinoylpyridine; 6-Hydroxy-3-succinoylpyridine; Pseudooxynicotine; 3,3'-Bipyridine-2,2',5,5',6,6'-hexol; 5-(N-Methyl-4,5-dihydro-1H-pyrrol-2-yl)pyridin-2-ol; N-Methylmyosmine

The pathway described above: Nicotinate and nicotinamide metabolism - Vibrio neptunius
KEGG pathway vnp00760
Class: Metabolism > Metabolism of cofactors and vitamins

## Related pathways
* Citrate cycle (TCA cycle); Alanine, aspartate and glutamate metabolism; Tryptophan metabolism; Pyruvate metabolism; C5-Branched dibasic acid metabolism
